A KEGG organism pathway
Organism: Anthonomus grandis grandis (boll weevil) (Eukaryotes > Animals > Insects > Coleoptera)
Genes are placed on KEGG's reference pathway by orthology. The organism may not use every step.
Only part of this genome's gene assignments is listed here.

Interactions and regulation (reference wiring, genes placed by orthology):
  Ctu1 activates Ctu2.
  Nfs1 activates Uba4.
  Urm1 activates Uba4.
  Mocs2B binds Uba4.

Genes:
  Mocs2B (126750683): molybdopterin synthase catalytic subunit isoform X1 [K03635; EC 2.8.1.12]
  Nfs1 (126741667): cysteine desulfurase, mitochondrial [K04487; EC 2.8.1.7]
  Uba4 (126743221): adenylyltransferase and sulfurtransferase MOCS3 [K11996; EC 2.7.7.80, 2.8.1.11]
  Urm1 (126734858): ubiquitin-related modifier 1 [K12161]
  Ctu1 (126735415): cytoplasmic tRNA 2-thiolation protein 1 [K14168; EC 2.7.7.-]
  Ctu2 (126739653): cytoplasmic tRNA 2-thiolation protein 2 [K14169]

This pathway is Sulfur relay system - Anthonomus grandis grandis (boll weevil).
KEGG pathway agrg04122
Class: Genetic Information Processing > Folding, sorting and degradation
